# Ralstonia solanacearum Phyl III-seqv23

Carbohydrate-active enzymes of this genome, by CAZy family (locus or protein name [GenBank protein]).
Taxonomy ID: 305
Lineage: cellular organisms; Bacteria; Pseudomonadati; Pseudomonadota; Betaproteobacteria; Burkholderiales; Burkholderiaceae; Ralstonia; species complex; Ralstonia solanacearum
Glycoside Hydrolases (GH) in 277 proteins; GlycosylTransferases (GT) in 171 proteins; Polysaccharide Lyases (PL) in 8 proteins; Carbohydrate Esterases (CE) in 43 proteins; Carbohydrate-Binding Modules (CBM) in 53 proteins

GH3
  TO10_v1_730059 [CUV46941.1]
  RUN1985_v1_1230011 (NagZ) [CUV31872.1]
  RUN215_v1_520031 [CUV55665.1]
  RD1301_v1_1360032 [CUV61236.1]
  RUN39_v1_530061 [CUV13217.1]
  RUN39_v1_670034 (NagZ) [CUV13976.1]
  RD1301_v1_460031 (NagZ) [CUV59575.1]
  RUN1744_v1_100032 [CUV21875.1]
  RUN215_v1_1420044 (NagZ) [CUV57615.1]
GH5
  RUN215_v1_950005 (EgL) [CUV56696.1]
  TO10_v1_770012 (EgL) [CUV46989.1]
  RUN39_v1_1440006 (EgL) [CUV15470.1]
  RD1301_v1_3990006 (EgL) [CUV63830.1]
  PSS4_v1_480011 (EgL) [CUV18106.1]
  RUN1985_v1_700005 (EgL) [CUV30711.1]
  TO10_v1_2920001 (fragment) [CUV48252.1]
GH6+CBM2
  RUN39_v1_310006 (CelA) [CUV12064.1]
  RD1301_v1_1940004 (CbhA) [CUV62043.1]
  RUN215_v1_370001 [CUV54550.1]
  PSS4_v1_3200001 [CUV21381.1]
GH13
  PSS4_v1_1450004 (fragment) [CUV20365.1]
  RD1301_v1_670021 [CUV60032.1]
  TD1301_v1_2360001 (fragment) [CUV36740.1]
  TO10_v1_250083 [CUV45171.1]
  RUN39_v1_400027 (TreS) [CUV12726.1]
  TD1301_v1_2420001 (fragment) [CUV36794.1]
  RUN1985_v1_500004 [CUV29725.1]
  PSS4_v1_230001 (fragment) [CUV17081.1]
  TO10_v1_250078 [CUV45166.1]
  RUN215_v1_670040 [CUV56141.1]
  PSS4_v1_1200003 [CUV19819.1]
  RUN39_v1_400022 [CUV12721.1]
  PSS4_v1_1450001 (fragment) [CUV20362.1]
  RUN215_v1_670035 [CUV56136.1]
GH15
  RUN39_v1_570021 [CUV13318.1]
  RUN1985_v1_540043 [CUV29948.1]
  PSS4_v1_700003 [CUV18606.1]
  RUN215_v1_140021 [CUV53452.1]
  TO10_v1_530034 [CUV46253.1]
  TD1301_v1_1620020 [CUV35754.1]
GH18
  RD1301_v1_5040001 (fragment) [CUV64156.1]
GH18+CBM5
  RD1301_v1_2190001 (fragment) [CUV62270.1]
  PSS4_v1_10031 [CUV16036.1]
  RUN39_v1_300032 [CUV12044.1]
  RUN215_v1_10003 [CUV53017.1]
  RUN1744_v1_1150003 [CUV25888.1]
GH23
  RD1301_v1_60013 [CUV58852.1]
  PSS4_v1_1170015 (SlT) [CUV19795.1]
  RUN39_v1_1190003 [CUV15227.1]
  RUN39_v1_960067 (SlT) [CUV14826.1]
  RUN215_v1_120031 [CUV53321.1]
  RUN39_v1_920100 [CUV14685.1]
  RUN215_v1_500014 [CUV55427.1]
  TO10_v1_300032 [CUV45320.1]
  RUN39_v1_750001 [CUV14216.1]
  PSS4_v1_910031 [CUV19106.1]
  RUN39_v1_1080031 [CUV15038.1]
  PSS4_v1_390096 [CUV17900.1]
  RUN215_v1_150050 [CUV53625.1]
  RUN1985_v1_290012 [CUV28862.1]
  RUN39_v1_600032 [CUV13648.1]
  RUN1985_v1_420058 (SlT) [CUV29480.1]
  RD1301_v1_1440006 [CUV61356.1]
  RUN215_v1_230064 (SlT) [CUV54164.1]
  TO10_v1_610060 (SlT) [CUV46545.1]
  RUN39_v1_680039 [CUV14035.1]
  RUN215_v1_260009 [CUV54217.1]
GH23+CBM50
  RUN215_v1_480027 (MltD) [CUV55371.1]
  RUN39_v1_920029 (MltD) [CUV14614.1]
  RUN1985_v1_550022 (MltD) [CUV29991.1]
  PSS4_v1_660049 (MltD) [CUV18512.1]
GH24
  RUN1985_v1_770038 [CUV31035.1]
  RUN215_v1_1050005 [CUV56951.1]
  PSS4_v1_390002 [CUV17806.1]
  TO10_v1_330062 [CUV45434.1]
  RUN215_v1_1060005 [CUV56961.1]
  RUN215_v1_710006 [CUV56302.1]
  RUN39_v1_1840001 [CUV15632.1]
  TO10_v1_1070014 [CUV47758.1]
  RUN215_v1_1070002 [CUV56997.1]
  RD1301_v1_1910012 [CUV62009.1]
  RD1301_v1_7010001 (fragment) [CUV64409.1]
  RUN39_v1_920106 [CUV14691.1]
  RUN215_v1_1500006 [CUV57796.1]
  PSS4_v1_30004 [CUV16059.1]
  RUN39_v1_1970006 [CUV15682.1]
  RUN1985_v1_1270006 [CUV31950.1]
  RUN39_v1_1850001 [CUV15637.1]
  RUN1744_v1_1490012 [CUV26340.1]
  TD1301_v1_920006 [CUV34435.1]
  TF3108_v1_380012 [CUV40018.1]
GH28
  RD1301_v1_2540001 (fragment) [CUV62668.1]
  PSS4_v1_430020 (PehX) [CUV18027.1]
  RD1301_v1_340015 (fragment) [CUV59243.1]
  TO10_v1_400020 (PehX) [CUV45891.1]
  RUN39_v1_240034 (PglA) [CUV11828.1]
  RD1301_v1_2060001 (fragment) [CUV62113.1]
  RUN215_v1_1590005 (PehX) [CUV57943.1]
  PSS4_v1_1090015 (PehC) [CUV19700.1]
  RUN1744_v1_1080016 (PehC) [CUV25706.1]
  PSS4_v1_950006 (fragment) [CUV19223.1]
  TO10_v1_950016 (PehC) [CUV47421.1]
  RD1301_v1_4410002 (PehX) [CUV63990.1]
  TO10_v1_680018 (PglA) [CUV46794.1]
  PSS4_v1_1240018 (fragment) [CUV19949.1]
  RUN39_v1_390020 (PehX) [CUV12684.1]
  RUN215_v1_1570007 (PehC) [CUV57907.1]
  RUN39_v1_650031 (PehC) [CUV13910.1]
  RD1301_v1_3110007 (fragment) [CUV63106.1]
  RUN1744_v1_1250018 (PglA) [CUV26101.1]
  RUN215_v1_1440007 (PglA) [CUV57670.1]
  TD1301_v1_1020034 (PglA) [CUV34716.1]
  TF3108_v1_260007 (PglA) [CUV39303.1]
  RUN1985_v1_790006 (PglA) [CUV31048.1]
  RUN1985_v1_1260005 (PehX) [CUV31925.1]
  RUN1744_v1_180004 (PehX) [CUV22489.1]
  TD1301_v1_160019 (PehX) [CUV32696.1]
  TF3108_v1_610019 (PehX) [CUV40947.1]
GH31
  PSS4_v1_1030004 [CUV19436.1]
  RD1301_v1_1610004 [CUV61603.1]
  RUN215_v1_400004 [CUV54759.1]
  TO10_v1_380004 [CUV45581.1]
  RUN39_v1_670050 [CUV13992.1]
  RUN1744_v1_150119 [CUV22306.1]
  TD1301_v1_1680052 [CUV35830.1]
  TF3108_v1_780120 [CUV41437.1]
  RUN1985_v1_10004 [CUV26806.1]
GH32
  RUN215_v1_1130012 (ScrB) [CUV57116.1]
  RUN39_v1_950009 (SacA) [CUV14744.1]
GH37
  PSS4_v1_10029 (TreA) [CUV16034.1]
  RD1301_v1_890017 (TreA) [CUV60323.1]
  RUN215_v1_10005 (TreA) [CUV53019.1]
  TO10_v1_250039 (TreA) [CUV45127.1]
  RUN39_v1_300030 (TreA) [CUV12042.1]
GH73
  RUN39_v1_520043 (FlgJ) [CUV13139.1]
  RD1301_v1_300024 (FlgJ) [CUV59183.1]
  RUN215_v1_980013 (FlgJ) [CUV56797.1]
  TO10_v1_500031 (FlgJ) [CUV46093.1]
GH77
  TO10_v1_250082 [CUV45170.1]
  RUN39_v1_400023 [CUV12722.1]
  RUN1985_v1_500003 [CUV29724.1]
  RUN215_v1_670039 [CUV56140.1]
  PSS4_v1_1450002 [CUV20363.1]
  RD1301_v1_670022 [CUV60033.1]
GH102
  RUN39_v1_500005 [CUV13060.1]
  RUN215_v1_430005 [CUV55089.1]
  PSS4_v1_1630050 [CUV20707.1]
GH103
  RD1301_v1_3340003 [CUV63333.1]
  PSS4_v1_690016 [CUV18601.1]
  RUN215_v1_790025 (MltB) [CUV56404.1]
  RUN215_v1_450014 [CUV55205.1]
  PSS4_v1_390051 (MltB) [CUV17855.1]
  RUN39_v1_600076 (MltB) [CUV13692.1]
  RUN39_v1_140038 (MltB) [CUV11466.1]
GH104
  RUN215_v1_1280025 [CUV57329.1]
  RD1301_v1_1590019 [CUV61568.1]
  RUN1985_v1_820016 [CUV31154.1]
  PSS4_v1_200015 [CUV16936.1]
  RD1301_v1_1290004 [CUV61105.1]
GH135
  RUN215_v1_460024 [CUV55231.1]
  TO10_v1_580009 [CUV46397.1]
  PSS4_v1_290061 [CUV17324.1]
  RUN39_v1_590032 [CUV13474.1]
GH166+CE21
  RUN215_v1_500031 (RagA) [CUV55444.1]
  PSS4_v1_220047 [CUV17080.1]
  TO10_v1_430028 (RagA) [CUV45966.1]
  RUN39_v1_1080046 [CUV15053.1]
  RUN1985_v1_230038 (RagA) [CUV28503.1]
  RD1301_v1_2530004 (RagA) (fragment) [CUV62667.1]
  RUN1744_v1_220048 (RagA) [CUV22625.1]
  TD1301_v1_970042 (RagA) [CUV34614.1]
  TF3108_v1_270141 (RagA) [CUV39478.1]
  RUN39_v1_1100009 [CUV15079.1]
  PSS4_v1_860001 (fragment) [CUV18958.1]
  RUN1744_v1_40049 [CUV21594.1]
  TF3108_v1_50018 [CUV37897.1]
  TO10_v1_10023 [CUV43122.1]
  RUN1985_v1_190022 [CUV28228.1]
  TD1301_v1_650018 [CUV33966.1]
  RD1301_v1_660004 [CUV59994.1]
  RUN215_v1_630021 [CUV55992.1]
GH186
  RUN39_v1_730033 (OpgD) [CUV14203.1]
  RUN1744_v1_830015 (OpgD) [CUV25066.1]
  TD1301_v1_1950015 (OpgD) [CUV36225.1]
  TF3108_v1_1580008 (OpgD) [CUV42826.1]
  TO10_v1_910008 (OpgD) [CUV47301.1]
  RUN215_v1_290023 (OpgD) [CUV54292.1]
  RD1301_v1_2680001 (OpgD) [CUV62770.1]
  PSS4_v1_970007 (OpgD) [CUV19254.1]
  RUN1744_v1_580037 (OpgD) [CUV24173.1]
  RUN1985_v1_340015 (OpgD) [CUV29316.1]
  TD1301_v1_3260002 (OpgD) [CUV37354.1]
  TF3108_v1_840050 (OpgD) [CUV41705.1]
  TO10_v1_250054 (OpgD) [CUV45142.1]
  RD1301_v1_700017 (OpgD) [CUV60097.1]
  RUN39_v1_810034 (MdoG) [CUV14488.1]
  PSS4_v1_1630017 (MdoG) [CUV20674.1]
  RUN1744_v1_110038 (MdoG) [CUV21963.1]
  RUN1985_v1_200032 (MdoG) [CUV28337.1]
  TD1301_v1_180017 (MdoG) [CUV32719.1]
  TF3108_v1_410071 (MdoG) [CUV40112.1]
  TO10_v1_70014 (MdoG) [CUV43534.1]
  RUN215_v1_430051 (MdoG) [CUV55135.1]
  RD1301_v1_3750005 (MdoG) [CUV63672.1]
  RUN39_v1_990001 (fragment) [CUV14888.1]
  PSS4_v1_2270001 [CUV21133.1]
  RUN1985_v1_860004 (OpgD) [CUV31315.1]
  RUN215_v1_670011 (OpgD) [CUV56111.1]
  PSS4_v1_1200027 (fragment) [CUV19843.1]
GH191
  PSS4_v1_220016 [CUV17049.1]
  RUN1985_v1_230069 [CUV28534.1]
  RUN215_v1_500062 [CUV55475.1]
  RUN39_v1_690007 [CUV14092.1]
  RUN1744_v1_220017 [CUV22594.1]
  TD1301_v1_970011 [CUV34583.1]
  TO10_v1_520016 [CUV46198.1]
  TF3108_v1_270109 [CUV39446.1]
  RD1301_v1_940026 [CUV60440.1]
GHnc
  TF3108_v1_1150007 (HpX) [CUV42254.1]
  RUN215_v1_430026 [CUV55110.1]
  RUN215_v1_720008 (HpX) [CUV56314.1]
  RUN39_v1_500024 [CUV13079.1]
  RUN1985_v1_530008 (HpX) [CUV29866.1]
  PSS4_v1_1630029 [CUV20686.1]
  TO10_v1_200026 [CUV44887.1]
  RD1301_v1_2890003 (HpX) [CUV62928.1]
  PSS4_v1_1070047 [CUV19614.1]
  PSS4_v1_1070049 [CUV19616.1]
  RUN39_v1_650039 [CUV13918.1]
  RUN39_v1_570098 [CUV13395.1]
  PSS4_v1_540017 [CUV18238.1]
  RUN1985_v1_960017 [CUV31634.1]
  RUN1744_v1_200023 [CUV22553.1]
  TD1301_v1_1070023 [CUV34826.1]
  TF3108_v1_20023 [CUV37772.1]
  RUN215_v1_140130 [CUV53569.1]
  RD1301_v1_3360003 [CUV63347.1]
  TO10_v1_370062 [CUV45573.1]
GHnc+GH13
  TO10_v1_250077 (GlgE) [CUV45165.1]
  RUN39_v1_400028 (GlgE) [CUV12727.1]
  RUN1985_v1_850003 (GlgE) [CUV31306.1]
  RD1301_v1_670027 (GlgE) [CUV60038.1]
  RUN215_v1_670034 (GlgE) [CUV56135.1]
  PSS4_v1_1200004 (GlgE) [CUV19820.1]
GT1
  RUN1985_v1_480065 [CUV29649.1]
  RUN39_v1_300010 [CUV12022.1]
GT2
  RUN215_v1_120055 (RfbF) [CUV53345.1]
  RUN39_v1_50019 (WaaE) [CUV10947.1]
  PSS4_v1_120016 [CUV16470.1]
  RUN39_v1_610021 (YfbF) [CUV13713.1]
  RD1301_v1_1820042 [CUV61853.1]
  TO10_v1_500049 [CUV46111.1]
  RUN39_v1_50018 [CUV10946.1]
  RD1301_v1_1730015 [CUV61734.1]
  PSS4_v1_250024 (RfbF) [CUV17128.1]
  TO10_v1_70015 (MdoH) [CUV43535.1]
  PSS4_v1_2290002 [CUV21147.1]
  TO10_v1_250029 (PgaC) [CUV45117.1]
  RUN39_v1_520027 [CUV13123.1]
  PSS4_v1_120037 [CUV16491.1]
  RUN215_v1_980052 [CUV56837.1]
  PSS4_v1_1630016 (MdoH) [CUV20673.1]
  TO10_v1_150341 (WaaE) [CUV44602.1]
  TO10_v1_150342 [CUV44603.1]
  PSS4_v1_400080 [CUV17981.1]
  RUN1985_v1_70127 [CUV27413.1]
  RUN39_v1_520005 [CUV13101.1]
  RD1301_v1_450010 [CUV59504.1]
  RUN215_v1_180032 (WaaE) [CUV53709.1]
  RD1301_v1_890007 (PgaC) [CUV60313.1]
  RUN215_v1_420029 (YfbF) [CUV54950.1]
  RUN215_v1_430052 (MdoH) [CUV55136.1]
  RD1301_v1_1730014 (WaaE) [CUV61733.1]
  RUN215_v1_180031 [CUV53708.1]
  RUN39_v1_750030 (RfbF) [CUV14245.1]
  TO10_v1_500070 [CUV46132.1]
  RUN215_v1_180034 [CUV53711.1]
  RUN39_v1_300012 (PgaC) [CUV12024.1]
  PSS4_v1_10019 (PgaC) [CUV16024.1]
  RUN39_v1_750028 [CUV14243.1]
  RUN215_v1_510049 [CUV55539.1]
  RUN39_v1_80008 [CUV11271.1]
  RUN1985_v1_290357 (WaaE) [CUV29207.1]
  RUN215_v1_120053 [CUV53343.1]
  RUN39_v1_50021 [CUV10949.1]
  RUN215_v1_10015 (PgaC) [CUV53029.1]
  PSS4_v1_1560027 (WaaE) [CUV20506.1]
  RUN1744_v1_1240025 [CUV26080.1]
  RUN39_v1_810033 (MdoH) [CUV14487.1]
  RUN215_v1_980031 [CUV56816.1]
GT4
  RD1301_v1_40012 [CUV58821.1]
  RD1301_v1_4230006 (fragment) [CUV63949.1]
  TD1301_v1_2180028 [CUV36535.1]
  RUN215_v1_180157 [CUV53834.1]
  RD1301_v1_3150007 (fragment) [CUV63141.1]
  PSS4_v1_1970009 [CUV21008.1]
  RUN215_v1_390057 [CUV54707.1]
  TO10_v1_220025 [CUV44958.1]
  RD1301_v1_40016 [CUV58825.1]
  PSS4_v1_1330013 [CUV20072.1]
  RUN39_v1_760056 [CUV14356.1]
  RUN39_v1_50127 [CUV11055.1]
  RUN1985_v1_50017 [CUV27230.1]
  RUN39_v1_760060 [CUV14360.1]
  RUN39_v1_1080051 [CUV15058.1]
  RD1301_v1_2880005 [CUV62918.1]
  RUN215_v1_390061 [CUV54711.1]
  RUN215_v1_500036 (RagF) [CUV55449.1]
  TO10_v1_150218 [CUV44479.1]
GT5
  RUN1985_v1_850004 (GlgA) [CUV31307.1]
  RUN215_v1_670033 (GlgA) [CUV56134.1]
  PSS4_v1_1200005 (GlgA) [CUV19821.1]
  RUN1744_v1_580015 (GlgA) [CUV24151.1]
  RD1301_v1_670028 (GlgA) [CUV60039.1]
  RUN39_v1_400029 (GlgA) [CUV12728.1]
  TO10_v1_250076 (GlgA) [CUV45164.1]
GT9
  RUN215_v1_470016 (RfaF) [CUV55327.1]
  RD1301_v1_1520004 (RfaC) [CUV61440.1]
  RD1301_v1_400002 (RfaF) [CUV59341.1]
  RD1301_v1_1820046 (RfaC) [CUV61857.1]
  PSS4_v1_2290006 (RfaC) [CUV21151.1]
  RUN39_v1_330034 (RfaF) [CUV12252.1]
  RUN215_v1_120049 (RfaC) [CUV53339.1]
  RUN215_v1_300008 (RfaC) [CUV54315.1]
  RUN39_v1_340021 (RfaC) [CUV12349.1]
  PSS4_v1_1970008 (RfaC) [CUV21007.1]
  RUN39_v1_750024 (RfaC) [CUV14239.1]
GT19
  PSS4_v1_2340017 (LpxB) [CUV21193.1]
  RUN215_v1_420127 (LpxB) [CUV55048.1]
  TO10_v1_940061 (LpxB) [CUV47391.1]
  RUN39_v1_130017 (LpxB) [CUV11412.1]
GT20
  RD1301_v1_4210003 [CUV63940.1]
  RUN215_v1_590038 (OtsA) [CUV55903.1]
  RUN1985_v1_160017 [CUV28020.1]
  PSS4_v1_990040 (OtsA) [CUV19311.1]
  TO10_v1_810048 [CUV47110.1]
  RUN39_v1_1330005 [CUV15421.1]
  RUN39_v1_270001 (OtsA) [CUV11914.1]
  RUN215_v1_1330020 (fragment) [CUV57472.1]
  PSS4_v1_1700008 (fragment) [CUV20753.1]
GT28
  RUN215_v1_1730029 (MurG) [CUV58099.1]
  RUN39_v1_720008 (MurG) [CUV14149.1]
GT30
  RUN39_v1_750023 (WaaA) [CUV14238.1]
  TO10_v1_110060 (WaaA) [CUV43866.1]
  RUN215_v1_120048 (WaaA) [CUV53338.1]
GT32
  RD1301_v1_450011 [CUV59505.1]
  RUN215_v1_980053 [CUV56838.1]
  PSS4_v1_120015 [CUV16469.1]
  RUN1985_v1_70128 [CUV27414.1]
  RUN39_v1_520004 [CUV13100.1]
GT51
  TO10_v1_150075 [CUV44336.1]
  RUN39_v1_1110001 (MrcA) [CUV15087.1]
  PSS4_v1_820047 (fragment) [CUV18925.1]
  RUN39_v1_490110 (MtgA) [CUV13039.1]
  RUN215_v1_1740008 (MtgA) [CUV58128.1]
  RUN215_v1_1320001 (MrcA) [CUV57407.1]
GT83
  RUN215_v1_1010014 [CUV56903.1]
  RD1301_v1_1560024 [CUV61508.1]
  TO10_v1_1110014 [CUV47783.1]
  TO10_v1_380251 (PmrK) [CUV45828.1]
  RUN39_v1_610024 (ArnT) [CUV13716.1]
  RUN39_v1_140082 [CUV11510.1]
  RUN215_v1_420032 [CUV54953.1]
  RD1301_v1_360010 [CUV59265.1]
  PSS4_v1_1080014 [CUV19655.1]
  PSS4_v1_570016 [CUV18339.1]
GT104
  RUN215_v1_1420046 [CUV57617.1]
  PSS4_v1_150047 [CUV16587.1]
  RUN1985_v1_1230009 [CUV31870.1]
  TO10_v1_50046 [CUV43409.1]
  RUN39_v1_670036 [CUV13978.1]
  RD1301_v1_460033 [CUV59577.1]
  RUN1744_v1_70009 [CUV21624.1]
GT119
  RUN39_v1_720009 (FtsW) [CUV14150.1]
  TD1301_v1_1740011 (FtsW) [CUV35912.1]
  TO10_v1_1040009 (FtsW) [CUV47595.1]
  RUN1985_v1_110026 (FtsW) [CUV27840.1]
  TF3108_v1_90048 (FtsW) [CUV38232.1]
  PSS4_v1_720047 (FtsW) [CUV18705.1]
  RUN215_v1_1730028 (FtsW) [CUV58098.1]
  RD1301_v1_420033 (FtsW) [CUV59414.1]
  RUN1744_v1_90013 (FtsW) [CUV21699.1]
  RUN1985_v1_420033 (MrdB) [CUV29455.1]
  TD1301_v1_3200011 (MrdB) [CUV37331.1]
  TO10_v1_610035 (MrdB) [CUV46520.1]
  TF3108_v1_500074 (MrdB) [CUV40547.1]
  RUN1744_v1_30073 (MrdB) [CUV21540.1]
  PSS4_v1_110015 (MrdB) [CUV16438.1]
  RD1301_v1_2040007 (MrdB) [CUV62108.1]
  RUN215_v1_230038 (MrdB) [CUV54138.1]
  RUN39_v1_360007 (MrdB) [CUV12442.1]
GT121
  TO10_v1_150343 (WaaL) [CUV44604.1]
  RUN215_v1_180030 [CUV53707.1]
  RUN1744_v1_1240024 (WaaL) [CUV26079.1]
  TD1301_v1_770005 (WaaL) [CUV34141.1]
  TF3108_v1_270070 (WaaL) [CUV39407.1]
  RD1301_v1_1730016 (WaaL) [CUV61735.1]
  RUN39_v1_50017 [CUV10945.1]
  RUN1985_v1_290359 [CUV29209.1]
  PSS4_v1_1560025 [CUV20504.1]
  RUN1744_v1_570043 [CUV24093.1]
  TD1301_v1_40018 [CUV32399.1]
  TF3108_v1_190042 [CUV38879.1]
  RD1301_v1_130005 [CUV58950.1]
  PSS4_v1_380070 [CUV17791.1]
GT122
  RUN39_v1_750029 [CUV14244.1]
  PSS4_v1_2290001 [CUV21146.1]
  RUN1985_v1_210065 [CUV28439.1]
  RUN215_v1_120054 [CUV53344.1]
  RUN1744_v1_390056 [CUV23349.1]
  TD1301_v1_1880003 [CUV36088.1]
  TF3108_v1_120056 [CUV38422.1]
  RD1301_v1_1820041 [CUV61852.1]
GT130
  TO10_v1_380227 [CUV45804.1]
  RUN39_v1_930010 (fragment) [CUV14713.1]
PL3
  RUN215_v1_1740007 (HpX) [CUV58127.1]
  RD1301_v1_1000009 (HpX) [CUV60511.1]
  RUN39_v1_490109 (HpX) [CUV13038.1]
  PSS4_v1_330067 (HpX) [CUV17520.1]
PLnc
  RUN39_v1_760057 [CUV14357.1]
  RUN1985_v1_50016 [CUV27229.1]
  RD1301_v1_40015 [CUV58824.1]
  RUN215_v1_390058 [CUV54708.1]
CE4
  RD1301_v1_1020011 (PuuE) [CUV60560.1]
  RUN39_v1_50096 (PuuE) [CUV11024.1]
  RUN1985_v1_290270 (PuuE) [CUV29120.1]
  RUN215_v1_180120 (PuuE) [CUV53797.1]
CE4+GH153
  TO10_v1_250030 (PgaB) [CUV45118.1]
  RD1301_v1_890008 (PgaB) [CUV60314.1]
  RUN1985_v1_70024 (PgaB) [CUV27310.1]
  PSS4_v1_10020 (PgaB) [CUV16025.1]
  RUN39_v1_300013 (PgaB) [CUV12025.1]
  RUN215_v1_10014 (PgaB) [CUV53028.1]
  RUN1744_v1_1150014 (PgaB) [CUV25899.1]
  TD1301_v1_30025 (PgaB) [CUV32368.1]
  TF3108_v1_590014 (PgaB) [CUV40883.1]
CE8
  RUN215_v1_560006 (PmE) [CUV55777.1]
  PSS4_v1_2500007 (PmE) [CUV21240.1]
  RUN39_v1_2400005 (PmE) [CUV15824.1]
  RUN1985_v1_560007 (PmE) [CUV30021.1]
  RUN1744_v1_290007 (PmE) [CUV22968.1]
  RD1301_v1_3470001 (fragment) [CUV63438.1]
  TO10_v1_1130001 (fragment) [CUV47808.1]
  TO10_v1_770007 (PmE) [CUV46984.1]
  RD1301_v1_3990001 (fragment) [CUV63825.1]
CE11
  RUN39_v1_720001 (LpxC) [CUV14142.1]
  RUN215_v1_1730036 (LpxC) [CUV58106.1]
CE21
  PSS4_v1_1290078 (fragment) [CUV20030.1]
CBM32
  RUN39_v1_300028 [CUV12040.1]
  TO10_v1_250037 [CUV45125.1]
  PSS4_v1_10027 [CUV16032.1]
  RUN215_v1_10007 [CUV53021.1]
  RD1301_v1_890015 [CUV60321.1]
  RUN1985_v1_70017 [CUV27303.1]
CBM48+GH13
  RUN1985_v1_500001 (GlgX) [CUV29722.1]
  PSS4_v1_1200002 (GlgB) [CUV19818.1]
  RD1301_v1_670025 (GlgB) [CUV60036.1]
  RUN215_v1_670037 (GlgX) [CUV56138.1]
  PSS4_v1_1450003 [CUV20364.1]
  RD1301_v1_670024 (GlgX) [CUV60035.1]
  RUN39_v1_400024 (TreZ) [CUV12723.1]
  TO10_v1_250080 (GlgX) [CUV45168.1]
  RUN39_v1_400026 (GlgB) [CUV12725.1]
  RD1301_v1_670023 [CUV60034.1]
  RUN215_v1_670036 (GlgB) [CUV56137.1]
  RUN39_v1_400025 (GlgX) [CUV12724.1]
  RUN1985_v1_500002 [CUV29723.1]
  TO10_v1_250081 [CUV45169.1]
  RUN215_v1_670038 [CUV56139.1]
  RUN1985_v1_850001 (GlgB) [CUV31304.1]
  TO10_v1_250079 (GlgB) [CUV45167.1]
  PSS4_v1_1200001 (GlgX) (fragment) [CUV19817.1]
CBM50
  RUN39_v1_370089 [CUV12547.1]
  RUN215_v1_220019 [CUV54012.1]
  PSS4_v1_150051 [CUV16591.1]
  PSS4_v1_600016 [CUV18400.1]
  RUN1985_v1_1230005 [CUV31866.1]
  RUN215_v1_1420050 [CUV57622.1]
  RUN215_v1_180089 [CUV53766.1]
  RUN215_v1_230044 [CUV54144.1]
  RUN39_v1_50088 [CUV11016.1]
  RUN39_v1_960086 [CUV14845.1]
  RD1301_v1_460037 [CUV59581.1]
  RUN39_v1_670041 [CUV13983.1]
  TO10_v1_50050 [CUV43413.1]
CBM63
  RUN39_v1_530106 [CUV13262.1]
  RUN1985_v1_270076 [CUV28680.1]
  RUN215_v1_520077 [CUV55711.1]